Adenosylcobalamin biosynthesis in Marinobacter similis

Class: Cofactor biosynthesis. Proteins placed by automatic annotation (unreviewed entries).

Sub-pathway: adenosylcobalamin from cob(II)yrinate a,c-diamide
Step 2 of 7: corrinoid adenosyltransferase (EC 2.5.1.17). Genes: AU14_16980 (W5YK90)
  2 cob(II)yrinate a,c diamide + reduced [electron-transfer flavoprotein] + 2 ATP = 2 adenosylcob(III)yrinate a,c-diamide + 2 triphosphate + oxidized [electron-transfer flavoprotein] + 3 H(+) [RHEA:11528]
  2 cob(II)alamin + reduced [electron-transfer flavoprotein] + 2 ATP = 2 adenosylcob(III)alamin + 2 triphosphate + oxidized [electron-transfer flavoprotein] + 3 H(+) [RHEA:28671]
